Organism: Prosthecobacter gellanilyticus. Proteins placed by automatic annotation (unreviewed entries).

Sub-pathway: 5-aminolevulinate from L-glutamyl-tRNA(Glu)
Step 1 of 2: glutamyl-tRNA reductase (EC 1.2.1.70). Genes: hemA (BGE01nite_24150, A0A512M8Q5)
  (S)-4-amino-5-oxopentanoate + tRNA(Glu) + NADP(+) = L-glutamyl-tRNA(Glu) + NADPH + H(+) [RHEA:12344]
Step 2 of 2: glutamate-1-semialdehyde 2,1-aminomutase (EC 5.4.3.8). Genes: hemL_1 (BGE01nite_39040, A0A512MD00)
  (S)-4-amino-5-oxopentanoate = 5-aminolevulinate [RHEA:14265]

Sub-pathway: coproporphyrinogen-III from 5-aminolevulinate
Step 1 of 4: porphobilinogen synthase (EC 4.2.1.24). Genes: hemB (BGE01nite_51380, A0A512MGH4)
  2 5-aminolevulinate = porphobilinogen + 2 H2O + H(+) [RHEA:24064]

Pathway: protoporphyrin-IX biosynthesis (porphyrin-containing compound metabolism) in Prosthecobacter gellanilyticus.
